Virion - Ebolavirus, Lyssavirus and Morbillivirus - Dalotia coriaria (greenhouse rove beetle)
KEGG pathway dcor03265
Organism: Dalotia coriaria (greenhouse rove beetle) (Eukaryotes > Animals > Insects > Coleoptera)
Genes are placed on KEGG's reference pathway by orthology. The organism may not use every step.
Only part of this genome's gene assignments is listed here.
Class: Genetic Information Processing > Information processing in viruses

## Genes
  Fas2 (135791807): neural cell adhesion molecule [K06491]
